Biotin biosynthesis in Candidatus Weimeria bifida

Class: Cofactor biosynthesis. Proteins placed by automatic annotation (unreviewed entries).

Sub-pathway: biotin from 7,8-diaminononanoate
Step 2 of 2: biotin synthase (EC 2.8.1.6). Genes: bioB (FRC54_04055, A0A6N7IXQ1)
  (4R,5S)-dethiobiotin + (sulfur carrier)-SH + 2 reduced [2Fe-2S]-[ferredoxin] + 2 S-adenosyl-L-methionine = (sulfur carrier)-H + biotin + 2 5'-deoxyadenosine + 2 L-methionine + 2 oxidized [2Fe-2S]-[ferredoxin] [RHEA:22060]
